Organism: Solilutibacter oculi. Proteins placed by automatic annotation (unreviewed entries).

Sub-pathway: 5-phospho-alpha-D-ribose 1-diphosphate from D-ribose 5-phosphate (route I)
Step 1 of 1: ribose-phosphate diphosphokinase (EC 2.7.6.1). Genes: prs (DCD74_01420, A0A344J3B8)
  D-ribose 5-phosphate + ATP = 5-phospho-alpha-D-ribose 1-diphosphate + AMP + H(+) [RHEA:15609]

Pathway: 5-phospho-alpha-D-ribose 1-diphosphate biosynthesis (metabolic intermediate biosynthesis) in Solilutibacter oculi.
